Fatty acid degradation in Drosophila willistoni
Subsystem of Path2Models BMID000000141541, a genome-scale metabolic model of Drosophila willistoni. It holds 33 reactions and 31 genes.
The model assigns no subsystems; reactions are grouped by the KEGG pathway of their KEGG reaction, so a group may be only a fragment of its pathway. Arrows are two-way because the pipeline did not curate directions.

1. myristoyl-CoA:acetylCoA C-myristoyltransferase (MNXR348_i), EC 2.3.1.155, 2.3.1.16, 2.3.1.9
   CoA + 3-oxopalmitoyl-CoA(4-) <=> acetyl-CoA(4-) + myristoyl-CoA(4-)  (intracellular)
   Genes: Mtpbeta [Dwil_GK15863] or yip2 [Dwil_GK18280]

2. Lauroyl-CoA:acetyl-CoA C-acyltransferase (MNXR347_i), EC 2.3.1.155, 2.3.1.16, 2.3.1.9
   CoA + 3-oxotetradecanoyl-CoA <=> acetyl-CoA(4-) + lauroyl-CoA(4-)  (intracellular)
   Genes: Mtpbeta [Dwil_GK15863] or yip2 [Dwil_GK18280]

3. Decanoyl-CoA:acetyl-CoA C-acyltransferase (MNXR346_i), EC 2.3.1.155, 2.3.1.16, 2.3.1.9
   CoA + 3-oxolauroyl-CoA <=> acetyl-CoA(4-) + decanoyl-CoA  (intracellular)
   Genes: Mtpbeta [Dwil_GK15863] or yip2 [Dwil_GK18280]

4. Octanoyl-CoA:acetyl-CoA C-acyltransferase (MNXR345_i), EC 2.3.1.155, 2.3.1.16, 2.3.1.9
   CoA + 3-oxodecanoyl-CoA <=> acetyl-CoA(4-) + octanoyl-CoA(4-)  (intracellular)
   Genes: Mtpbeta [Dwil_GK15863] or yip2 [Dwil_GK18280]

5. Hexanoyl-CoA:acetyl-CoA C-acyltransferase (MNXR344_i), EC 2.3.1.155, 2.3.1.16, 2.3.1.9
   CoA + 3-oxooctanoyl-CoA <=> acetyl-CoA(4-) + hexanoyl-CoA  (intracellular)
   Genes: Mtpbeta [Dwil_GK15863] or yip2 [Dwil_GK18280]

6. butanoyl-CoA:acetyl-CoA C-butanoyltransferase (MNXR343_i), EC 2.3.1.155, 2.3.1.16, 2.3.1.9
   CoA + 3-oxohexanoyl-CoA <=> acetyl-CoA(4-) + butanoyl-CoA  (intracellular)
   Genes: Mtpbeta [Dwil_GK15863] or yip2 [Dwil_GK18280] or Acat1 [Dwil_GK10115] or Acat2 [Dwil_GK20386]

7. Acetyl-CoA:acetyl-CoA C-acetyltransferase (MNXR341_i), EC 2.3.1.16, 2.3.1.9
   CoA + acetoacetyl-CoA(4-) <=> 2 acetyl-CoA(4-)  (intracellular)
   Genes: Acat1 [Dwil_GK10115] or Acat2 [Dwil_GK20386]

8. Butanoyl-CoA:oxygen 2-oxidoreductase (MNXR54960_i), EC 1.3.3.6, 1.3.8.1, 1.3.8.7, 1.3.99.-, 1.3.99.2, 1.3.99.3
   H(+) + crotonoyl-CoA(4-) + FADH2 <=> H(+) + butanoyl-CoA + FAD  (intracellular)
   Genes: LOC6645938 [Dwil_GK20439] or Arc42 [Dwil_GK22361] or Mcad [Dwil_GK23895] or Acox3 [Dwil_GK15355] or Acox57D-p [Dwil_GK20899] or Acox57D-d [Dwil_GK20900] or ACOX1 [Dwil_GK22892] or LOC6641521 [Dwil_GK23839] or LOC6648431 [Dwil_GK25030]

9. Hexanoyl-CoA:(acceptor) 2,3-oxidoreductase (MNXR54961_i), EC 1.3.3.6, 1.3.8.1, 1.3.8.7, 1.3.8.8, 1.3.99.-, 1.3.99.13, 1.3.99.2, 1.3.99.3
   H(+) + FADH2 + trans-hex-2-enoyl-CoA <=> H(+) + hexanoyl-CoA + FAD  (intracellular)
   Genes: LOC6645938 [Dwil_GK20439] or Arc42 [Dwil_GK22361] or Mcad [Dwil_GK23895] or Acox3 [Dwil_GK15355] or Acox57D-p [Dwil_GK20899] or Acox57D-d [Dwil_GK20900] or ACOX1 [Dwil_GK22892] or LOC6641521 [Dwil_GK23839] or LOC6648431 [Dwil_GK25030] or LOC6640604 [Dwil_GK21344]

10. Octanoyl-CoA:oxygen 2-oxidoreductase (MNXR54962_i), EC 1.3.3.6, 1.3.8.7, 1.3.8.8, 1.3.99.-, 1.3.99.13, 1.3.99.3
   H(+) + octanoyl-CoA(4-) + FAD <=> H(+) + FADH2 + trans-oct-2-enoyl-CoA  (intracellular)
   Genes: Mcad [Dwil_GK23895] or Acox3 [Dwil_GK15355] or Acox57D-p [Dwil_GK20899] or Acox57D-d [Dwil_GK20900] or ACOX1 [Dwil_GK22892] or LOC6641521 [Dwil_GK23839] or LOC6648431 [Dwil_GK25030] or LOC6640604 [Dwil_GK21344]

11. (S)-Hydroxyoctanoyl-CoA hydro-lyase (MNXR1867_i), EC 4.2.1.17, 4.2.1.74
   H2O + trans-oct-2-enoyl-CoA <=> (S)-3-hydroxyoctanoyl-CoA  (intracellular)
   Genes: Echs1 [Dwil_GK17937] or Mtpalpha [Dwil_GK23812]

12. (S)-hydroxyoctanoyl-CoA:NAD+ oxidoreductase (MNXR2902_i), EC 1.1.1.211, 1.1.1.35
   H(+) + NADH(2-) + 3-oxooctanoyl-CoA <=> (S)-3-hydroxyoctanoyl-CoA + NAD(+)  (intracellular)
   Genes: Mtpalpha [Dwil_GK23812]

13. (S)-3-Hydroxyhexadecanoyl-CoA:NAD+ oxidoreductase (MNXR2906_i), EC 1.1.1.211, 1.1.1.35
   H(+) + NADH(2-) + 3-oxopalmitoyl-CoA(4-) <=> NAD(+) + (S)-3-hydroxypalmitoyl-CoA  (intracellular)
   Genes: Mtpalpha [Dwil_GK23812]

14. (S)-3-Hydroxyhexadecanoyl-CoA hydro-lyase (MNXR1871_i), EC 4.2.1.17, 4.2.1.74
   H2O + (E)-hexadec-2-enoyl-CoA <=> (S)-3-hydroxypalmitoyl-CoA  (intracellular)
   Genes: Echs1 [Dwil_GK17937] or Mtpalpha [Dwil_GK23812]

15. (S)-3-Hydroxytetradecanoyl-CoA:NAD+ oxidoreductase (MNXR2905_i), EC 1.1.1.211, 1.1.1.35
   H(+) + NADH(2-) + 3-oxotetradecanoyl-CoA <=> (S)-3-hydroxytetradecanoyl-CoA + NAD(+)  (intracellular)
   Genes: Mtpalpha [Dwil_GK23812]

16. (S)-3-Hydroxytetradecanoyl-CoA hydro-lyase (MNXR1870_i), EC 4.2.1.17, 4.2.1.74
   H2O + trans-tetradec-2-enoyl-CoA <=> (S)-3-hydroxytetradecanoyl-CoA  (intracellular)
   Genes: Echs1 [Dwil_GK17937] or Mtpalpha [Dwil_GK23812]

17. (S)-3-hydroxydodecanoyl-CoA:NAD+ oxidoreductase (MNXR2904_i), EC 1.1.1.211, 1.1.1.35
   H(+) + NADH(2-) + 3-oxolauroyl-CoA <=> (S)-3-hydroxylauroyl-CoA + NAD(+)  (intracellular)
   Genes: Mtpalpha [Dwil_GK23812]

18. (S)-3-Hydroxydodecanoyl-CoA hydro-lyase (MNXR1869_i), EC 4.2.1.17, 4.2.1.74
   H2O + trans-dodec-2-enoyl-CoA(4-) <=> (S)-3-hydroxylauroyl-CoA  (intracellular)
   Genes: Echs1 [Dwil_GK17937] or Mtpalpha [Dwil_GK23812]

19. (S)-hydroxydecanoyl-CoA:NAD+ oxidoreductase (MNXR2903_i), EC 1.1.1.211, 1.1.1.35
   H(+) + NADH(2-) + 3-oxodecanoyl-CoA <=> (S)-3-hydroxydecanoyl-CoA + NAD(+)  (intracellular)
   Genes: Mtpalpha [Dwil_GK23812]

20. (S)-Hydroxydecanoyl-CoA hydro-lyase (MNXR1868_i), EC 4.2.1.17, 4.2.1.74
   H2O + trans-dec-2-enoyl-CoA <=> (S)-3-hydroxydecanoyl-CoA  (intracellular)
   Genes: Echs1 [Dwil_GK17937] or Mtpalpha [Dwil_GK23812]

21. (S)-hydroxyhexanoyl-CoA:NAD+ oxidoreductase (MNXR2901_i), EC 1.1.1.211, 1.1.1.35
   H(+) + NADH(2-) + 3-oxohexanoyl-CoA <=> (S)-3-hydroxyhexanoyl-CoA + NAD(+)  (intracellular)
   Genes: Mtpalpha [Dwil_GK23812]

22. (S)-Hydroxyhexanoyl-CoA hydro-lyase (MNXR1866_i), EC 4.2.1.-, 4.2.1.17, 4.2.1.74
   H2O + trans-hex-2-enoyl-CoA <=> (S)-3-hydroxyhexanoyl-CoA  (intracellular)
   Genes: Echs1 [Dwil_GK17937] or Mtpalpha [Dwil_GK23812]

23. primary_alcohol:NAD+ oxidoreductase (MNXR5765_i), EC 1.1.1.1, 1.1.1.71
   H(+) + NADH(2-) + aldehyde <=> NAD(+) + a primary alcohol  (intracellular)
   Genes: Fdh [Dwil_GK13286] or LOC6643501 [Dwil_GK18290]

24. Aldehyde:NAD+ oxidoreductase (MNXR5569_i), EC 1.2.1.3, 1.2.1.5
   H2O + aldehyde + NAD(+) <=> 2 H(+) + NADH(2-) + fatty acid anion  (intracellular)
   Genes: LOC6646977 [Dwil_GK12053] or Aldh7A1 [Dwil_GK19673] or Aldh [Dwil_GK24201]

25. Decanoyl-CoA:(acceptor) 2,3-oxidoreductase (MNXR54963_i), EC 1.3.3.6, 1.3.8.7, 1.3.8.8, 1.3.99.-, 1.3.99.13, 1.3.99.3
   H(+) + FADH2 + trans-dec-2-enoyl-CoA <=> H(+) + decanoyl-CoA + FAD  (intracellular)
   Genes: Mcad [Dwil_GK23895] or Acox3 [Dwil_GK15355] or Acox57D-p [Dwil_GK20899] or Acox57D-d [Dwil_GK20900] or ACOX1 [Dwil_GK22892] or LOC6641521 [Dwil_GK23839] or LOC6648431 [Dwil_GK25030] or LOC6640604 [Dwil_GK21344]

26. Lauroyl-CoA:(acceptor) 2,3-oxidoreductase (MNXR54964_i), EC 1.3.3.6, 1.3.8.7, 1.3.8.8, 1.3.99.-, 1.3.99.13, 1.3.99.3
   H(+) + lauroyl-CoA(4-) + FAD <=> H(+) + FADH2 + trans-dodec-2-enoyl-CoA(4-)  (intracellular)
   Genes: Mcad [Dwil_GK23895] or Acox3 [Dwil_GK15355] or Acox57D-p [Dwil_GK20899] or Acox57D-d [Dwil_GK20900] or ACOX1 [Dwil_GK22892] or LOC6641521 [Dwil_GK23839] or LOC6648431 [Dwil_GK25030] or LOC6640604 [Dwil_GK21344]

27. Tetradecanoyl-CoA:(acceptor) 2,3-oxidoreductase (MNXR54965_i), EC 1.3.3.6, 1.3.8.7, 1.3.8.8, 1.3.8.9, 1.3.99.-, 1.3.99.13, 1.3.99.3
   H(+) + myristoyl-CoA(4-) + FAD <=> H(+) + FADH2 + trans-tetradec-2-enoyl-CoA  (intracellular)
   Genes: Mcad [Dwil_GK23895] or Acox3 [Dwil_GK15355] or Acox57D-p [Dwil_GK20899] or Acox57D-d [Dwil_GK20900] or ACOX1 [Dwil_GK22892] or LOC6641521 [Dwil_GK23839] or LOC6648431 [Dwil_GK25030] or LOC6640604 [Dwil_GK21344]

28. (S)-3-Hydroxybutanoyl-CoA hydro-lyase (MNXR1863_i), EC 4.2.1.-, 4.2.1.116, 4.2.1.17, 4.2.1.55
   H2O + crotonoyl-CoA(4-) <=> (S)-3-hydroxybutanoyl-CoA(4-)  (intracellular)
   Genes: Echs1 [Dwil_GK17937] or Mtpalpha [Dwil_GK23812]

29. cis,cis-3,6-Dodecadienoyl-CoA delta3-cis-delta2-trans-isomerase (MNXR41664_i), EC 5.3.3.8
   trans,cis-Lauro-2,6-dienoyl-CoA <=> cis,cis-3,6-Dodecadienoyl-CoA  (intracellular)
   Genes: Dci [Dwil_GK17361] or LOC6643731 [Dwil_GK18281]

30. Glutaryl-CoA:(acceptor) 2,3-oxidoreductase (decarboxylating) (MNXR55598_i), EC 1.3.8.6, 1.3.99.7
   H(+) + CO(2) + crotonoyl-CoA(4-) + FADH2 <=> 2 H(+) + glutaryl-CoA(5-) + FAD  (intracellular)
   Genes: LOC6646741 [Dwil_GK18689]

31. Palmitoyl-CoA:oxygen 2-oxidoreductase (MNXR54966_i), EC 1.3.3.6, 1.3.8.7, 1.3.8.8, 1.3.8.9, 1.3.99.-, 1.3.99.13, 1.3.99.3
   H(+) + palmitoyl-CoA + FAD <=> H(+) + FADH2 + (E)-hexadec-2-enoyl-CoA  (intracellular)
   Genes: Mcad [Dwil_GK23895] or Acox3 [Dwil_GK15355] or Acox57D-p [Dwil_GK20899] or Acox57D-d [Dwil_GK20900] or ACOX1 [Dwil_GK22892] or LOC6641521 [Dwil_GK23839] or LOC6648431 [Dwil_GK25030] or LOC6640604 [Dwil_GK21344]

32. Palmitate:CoA ligase (AMP-forming) (MNXR2003_i), EC 6.2.1.12, 6.2.1.3
   diphosphate(3-) + AMP + palmitoyl-CoA <=> palmitate + CoA + ATP  (intracellular)
   Genes: bgm [Dwil_GK15027] or LOC6645936 [Dwil_GK20440] or Acsl [Dwil_GK21733] or Ppt1 [Dwil_GK10327] or Ppt2 [Dwil_GK21057]

33. Palmitoyl-CoA:L-carnitine O-palmitoyltransferase (MNXR1001_i), EC 2.3.1.21
   (R)-carnitine + palmitoyl-CoA <=> CoA + (S)-palmitoylcarnitine  (intracellular)
   Genes: whd [Dwil_GK10678] or CPT2 [Dwil_GK17625]

Genes: Echs1, Mtpalpha, Mtpbeta, yip2, Acat1, Acat2, LOC6645938, Arc42, Mcad, Acox3, Acox57D-p, Acox57D-d, ACOX1, LOC6641521, LOC6648431, LOC6640604, Dci, LOC6643731, Fdh, LOC6643501, LOC6646741, LOC6646977, Aldh7A1, Aldh, bgm, LOC6645936, Acsl, Ppt1, Ppt2, whd, CPT2